Isoprenoid biosynthesis in Oleispira antarctica RB-8

Genome GCA_000967895.1 (Gammaproteobacteria); 9 of 18 orthologous groups present.

- GlpA, Glycerol-3-phosphate dehydrogenase (COG0578; EC 1.1.5.3): OLEAN_C16740 (CCK75850.1, 532 aa)
- GpsA, Glycerol-3-phosphate dehydrogenase (COG0240; EC 1.1.1.94): OLEAN_C17940 (CCK75970.1, 345 aa)
- Dxr, 1-deoxy-D-xylulose 5-phosphate reductoisomerase (COG0743; EC 1.1.1.267): OLEAN_C10220 (CCK75198.1, 407 aa)
- IspA, Geranylgeranyl pyrophosphate synthase (COG0142; EC 2.5.1.10): OLEAN_C05540 (CCK74730.1, 322 aa), OLEAN_C36070 (CCK77783.1, 298 aa)
- IspD, 2-C-methyl-D-erythritol 4-phosphate cytidylyltransferase (COG1211; EC 2.7.7.60): OLEAN_C28370 (CCK77013.1, 269 aa)
- IspE, 4-diphosphocytidyl-2-C-methyl-D-erythritol 2-phosphate synthase (COG1947; EC 2.7.1.148): OLEAN_C04790 (CCK74655.1, 294 aa)
- IspF, 2-C-methyl-D-erythritol 2,4-cyclodiphosphate synthase (COG0245; EC 4.6.1.12): OLEAN_C28360 (CCK77012.1, 157 aa)
- IspG, 4-hydroxy-3-methylbut-2-enyl diphosphate synthase IspG/GcpE (COG0821; EC 1.17.7.1;EC 1.17.7.3): OLEAN_C14900 (CCK75666.1, 373 aa)
- IspH, 4-Hydroxy-3-methylbut-2-enyl diphosphate reductase IspH (COG0761; EC 1.17.7.4): OLEAN_C05860 (CCK74762.1, 315 aa)
Not found in this genome: DAK1 (COG2376), GldA (COG0371), PksG (COG3425), HMG1 (COG1257), ERG12 (COG1577), ERG8 (COG3890), MVD1 (COG3407), Idi (COG1443), LldD (COG1304)
